Ethanolamine degradation in Allomicrovenator marinus

Class: Amine and polyamine degradation. Proteins placed by automatic annotation (unreviewed entries).

Member: ethanolamine ammonia-lyase (EC 4.3.1.7). Genes: eutB (FRD01_23375, A0A5B8XX15), eutC (FRD01_23380, A0A5B8XY41)
  ethanolamine = acetaldehyde + NH4(+) [RHEA:15313]
